Pathway: beta-Alanine metabolism - Pseudomonas asgharzadehiana
KEGG pathway pasg00410
Organism: Pseudomonas asgharzadehiana (Prokaryotes > Bacteria > other Gammaproteobacteria > Pseudomonas)
The steps and any description are KEGG's general ones. This genome's genes are matched to them by orthology.
Class: Metabolism > Metabolism of other amino acids

[Pyrimidine degradation, uracil => beta-alanine, thymine => 3-aminoisobutanoate (module M00046, complete in this genome)]
Step 1: Uracil <=> 5,6-Dihydrouracil. 5,6-Dihydrouracil + NAD+ <=> Uracil + NADH + H+ (R00977, EC 1.3.1.1). Catalysed by dihydropyrimidine dehydrogenase (NAD+) subunit PreT: KSS96_18380; dihydropyrimidine dehydrogenase (NAD+) subunit PreA: preA (KSS96_18385).
Step 2: 5,6-Dihydrouracil <=> 3-Ureidopropionate. 5,6-Dihydrouracil + H2O <=> 3-Ureidopropionate (R02269, EC 3.5.2.2). Catalysed by dihydropyrimidinase: hydA (KSS96_18375).
Step 3: 3-Ureidopropionate <=> beta-Alanine. 3-Ureidopropionate + H2O <=> beta-Alanine + CO2 + Ammonia (R00905, EC 3.5.1.6). Catalysed by beta-ureidopropionase / N-carbamoyl-L-amino-acid hydrolase: KSS96_18365, KSS96_18725.
Step 4: New starting compound: Thymine => (R)-5,6-Dihydrothymine. (R)-5,6-Dihydrothymine + NAD+ <=> Thymine + NADH + H+ (R11026, EC 1.3.1.1). Catalysed by dihydropyrimidine dehydrogenase (NAD+) subunit PreT: KSS96_18380; dihydropyrimidine dehydrogenase (NAD+) subunit PreA: preA.
Step 5: (R)-5,6-Dihydrothymine => (R)-3-Ureidoisobutyrate. (R)-5,6-Dihydrothymine + H2O <=> (R)-3-Ureidoisobutyrate (R03055, EC 3.5.2.2). Catalysed by dihydropyrimidinase: hydA.
Step 6: (R)-3-Ureidoisobutyrate => (R)-3-Amino-2-methylpropanoate. (R)-3-Ureidoisobutyrate + H2O <=> (R)-3-Amino-2-methylpropanoate + CO2 + Ammonia (R04666, EC 3.5.1.6). Catalysed by beta-ureidopropionase / N-carbamoyl-L-amino-acid hydrolase: KSS96_18365, KSS96_18725.

[Further reactions]
- Propanoyl-CoA <=> Propenoyl-CoA. Electron-transferring flavoprotein + Propanoyl-CoA <=> Reduced electron-transferring flavoprotein + Propenoyl-CoA (R04432, EC 1.3.8.1). Catalysed by butyryl-CoA dehydrogenase: KSS96_15190.
- Propenoyl-CoA <=> 3-Hydroxypropionyl-CoA. 3-Hydroxypropionyl-CoA <=> Propenoyl-CoA + H2O (R03045, EC 4.2.1.17). Catalysed by enoyl-CoA hydratase: KSS96_11070, KSS96_15185; 3-hydroxyacyl-CoA dehydrogenase / enoyl-CoA hydratase / 3-hydroxybutyryl-CoA epimerase: KSS96_21540; 3-hydroxyacyl-CoA dehydrogenase / enoyl-CoA hydratase / 3-hydroxybutyryl-CoA epimerase / enoyl-CoA isomerase: fadB (KSS96_08395).
- 3-Oxopropanoate => Acetyl-CoA. 3-Oxopropanoate + CoA + NAD+ <=> Acetyl-CoA + CO2 + NADH + H+ (R00705, EC 1.2.1.18, 1.2.1.27). Catalysed by malonate-semialdehyde dehydrogenase (acetylating) / methylmalonate-semialdehyde dehydrogenase: KSS96_04175, KSS96_12275, KSS96_24100.
- 3-Oxopropanoate => Acetyl-CoA. 3-Oxopropanoate + CoA + NADP+ <=> Acetyl-CoA + CO2 + NADPH + H+ (R00706, EC 1.2.1.18). Catalysed by malonate-semialdehyde dehydrogenase (acetylating) / methylmalonate-semialdehyde dehydrogenase: KSS96_04175, KSS96_12275, KSS96_24100.
- 3-Oxopropanoate <=> beta-Alanine. L-Alanine + 3-Oxopropanoate <=> Pyruvate + beta-Alanine (R00907, EC 2.6.1.18). Catalysed by beta-alanine--pyruvate transaminase: KSS96_04170.
- beta-Alanine <=> 3-Oxopropanoate. beta-Alanine + 2-Oxoglutarate <=> 3-Oxopropanoate + L-Glutamate (R00908, EC 2.6.1.19). Catalysed by 4-aminobutyrate aminotransferase: KSS96_11590; 4-aminobutyrate aminotransferase / (S)-3-amino-2-methylpropionate transaminase / 5-aminovalerate transaminase: KSS96_06305.
- beta-Alanine => Pantothenate. ATP + (R)-Pantoate + beta-Alanine <=> AMP + Diphosphate + Pantothenate (R02473, EC 6.3.2.1). Catalysed by pantoate--beta-alanine ligase: panC (KSS96_24295).
- Malonyl-CoA => Acetyl-CoA. Malonyl-CoA <=> Acetyl-CoA + CO2 (R00233, EC 4.1.1.9). Catalysed by malonyl-CoA decarboxylase: KSS96_11055.
- 3-Aminopropanal => beta-Alanine. 3-Aminopropanal + NAD+ + H2O <=> beta-Alanine + NADH + H+ (R00904, EC 1.2.1.3). Catalysed by aldehyde dehydrogenase (NAD+): KSS96_11045, KSS96_11630.
- 4-Aminobutyraldehyde => 4-Aminobutanoate. 4-Aminobutyraldehyde + NAD+ + H2O <=> 4-Aminobutanoate + NADH + H+ (R02549, EC 1.2.1.19, 1.2.1.3). Catalysed by aldehyde dehydrogenase (NAD+): KSS96_11045, KSS96_11630; aminobutyraldehyde dehydrogenase: KSS96_06875, KSS96_06900.

[Compounds on the reference map, across all species]
Acetyl-CoA; L-Aspartate; Malonyl-CoA; beta-Alanine; Propanoyl-CoA; Uracil; L-Histidine; 3-Oxopropanoate; Spermidine; 4-Aminobutanoate; Malonate; Carnosine; 5,6-Dihydrouracil; 4-Aminobutyraldehyde; Spermine; Propynoate; Pantothenate; Propenoyl-CoA; 1,3-Diaminopropane; 3-Hydroxypropanoate; N-Acetyl-beta-alanine; beta-Alanyl-N(pi)-methyl-L-histidine; beta-Alanyl-CoA; 3-Ureidopropionate; D-4'-Phosphopantothenate; Quinolinate; beta-Alanyl-L-arginine; beta-Alanyl-L-lysine; 3-Aminopropanal; 3-Hydroxypropionyl-CoA; beta-Nitropropanoate; 3-Aminopropiononitrile

[Modules complete in this genome]
- Pyrimidine degradation, uracil => beta-alanine, thymine => 3-aminoisobutanoate (M00046)

[Related pathways]
- Fatty acid biosynthesis; Pyrimidine metabolism; Alanine, aspartate and glutamate metabolism; Arginine and proline metabolism; Cyanoamino acid metabolism; Propanoate metabolism; Pantothenate and CoA biosynthesis
